FAD biosynthesis in Burkholderia cenocepacia J2315

Class: Cofactor biosynthesis. Proteins placed by automatic annotation (unreviewed entries).

Sub-pathway: FAD from FMN
Step 1 of 1: FAD synthase (EC 2.7.7.2); riboflavin kinase (EC 2.7.1.26). Genes: BCAL2723 (B4E8Z6)
  FMN + ATP + H(+) = FAD + diphosphate [RHEA:17237]
  riboflavin + ATP = FMN + ADP + H(+) [RHEA:14357]
